Pathway: Arginine and proline metabolism - Halomicrobium sp. LC1Hm
KEGG pathway hall00330
Organism: Halomicrobium sp. LC1Hm (Prokaryotes > Archaea > Methanobacteriota > Halomicrobium)
Genes are placed on KEGG's reference pathway by orthology. The organism may not use every step.
Class: Metabolism > Amino acid metabolism

Proline biosynthesis, glutamate => proline (module M00015, complete in this genome):
1. L-Glutamate => L-Glutamyl 5-phosphate. ATP + L-Glutamate <=> ADP + L-Glutamyl 5-phosphate (R00239, EC 2.7.2.11). Catalysed by glutamate 5-kinase: proB (LC1Hm_4137).
2. L-Glutamyl 5-phosphate => L-Glutamate 5-semialdehyde. L-Glutamate 5-semialdehyde + Orthophosphate + NADP+ <=> L-Glutamyl 5-phosphate + NADPH + H+ (R03313, EC 1.2.1.41). Catalysed by glutamate-5-semialdehyde dehydrogenase: proA (LC1Hm_4136).
3. L-Glutamate 5-semialdehyde <=> (S)-1-Pyrroline-5-carboxylate. L-Glutamate 5-semialdehyde <=> (S)-1-Pyrroline-5-carboxylate + H2O (R03314). Non-enzymatic.
4. (S)-1-Pyrroline-5-carboxylate <=> L-Proline. L-Proline + NADP+ <=> (S)-1-Pyrroline-5-carboxylate + NADPH + H+ (R01251, EC 1.5.1.2). Catalysed by pyrroline-5-carboxylate reductase: proC (LC1Hm_4138).

Polyamine biosynthesis, arginine => agmatine => putrescine => spermidine (module M00133, partly present):
1. L-Arginine => Agmatine. L-Arginine <=> Agmatine + CO2 (R00566, EC 4.1.1.19). Catalysed by arginine decarboxylase: pdaD (LC1Hm_0523).
2. Agmatine => Putrescine. Agmatine + H2O <=> Putrescine + Urea (R01157, EC 3.5.3.11). Catalysed by agmatinase: speB (LC1Hm_0648).
3. New starting compound: S-Adenosyl-L-methionine => S-Adenosylmethioninamine. Reaction R00178. No gene is listed for this step.
4. S-Adenosylmethioninamine + Putrescine => Spermidine. S-Adenosylmethioninamine + Putrescine <=> 5'-Methylthioadenosine + Spermidine (R01920, EC 2.5.1.16). Catalysed by spermidine synthase: speE (LC1Hm_1788).

Proline metabolism (module M00972, partly present):
1. L-Ornithine <=> L-Glutamate 5-semialdehyde. Reaction R00667. No gene is listed for this step.
2. L-Glutamate 5-semialdehyde <=> (S)-1-Pyrroline-5-carboxylate. L-Glutamate 5-semialdehyde <=> (S)-1-Pyrroline-5-carboxylate + H2O (R03314). Non-enzymatic.
3. (S)-1-Pyrroline-5-carboxylate <=> L-Proline. L-Proline + NAD+ <=> (S)-1-Pyrroline-5-carboxylate + NADH + H+ (R01248, EC 1.5.1.2). Catalysed by pyrroline-5-carboxylate reductase: proC. Alternatively: Reaction R01251 (proC), as in step 4 of module M00015.
4. L-Proline => (S)-1-Pyrroline-5-carboxylate. L-Proline + Quinone <=> (S)-1-Pyrroline-5-carboxylate + Hydroquinone (R01253, EC 1.5.5.2). Catalysed by proline dehydrogenase: putA (LC1Hm_0132).

Further reactions:
N4-Acetylaminobutanal => 4-Acetamidobutanoate. N4-Acetylaminobutanal + NAD+ + H2O <=> 4-Acetamidobutanoate + NADH + H+ (R05050, EC 1.2.1.3). Catalysed by aldehyde dehydrogenase (NAD+): putA3 (LC1Hm_1479).
L-Arginine => L-Ornithine. L-Arginine + H2O <=> L-Ornithine + Urea (R00551, EC 3.5.3.1). Catalysed by arginase: arg (LC1Hm_2078).
4-Aminobutyraldehyde => 4-Aminobutanoate. 4-Aminobutyraldehyde + NADP+ + H2O <=> 4-Aminobutanoate + NADPH + H+ (R01986, EC 1.2.1.3). Catalysed by aldehyde dehydrogenase (NAD+): putA3.
4-Aminobutyraldehyde => 4-Aminobutanoate. 4-Aminobutyraldehyde + NAD+ + H2O <=> 4-Aminobutanoate + NADH + H+ (R02549, EC 1.2.1.3). Catalysed by aldehyde dehydrogenase (NAD+): putA3.
Putrescine => N-Acetylputrescine. Acetyl-CoA + Putrescine <=> CoA + N-Acetylputrescine (R01154, EC 2.3.1.57). Catalysed by diamine N-acetyltransferase: LC1Hm_2442.
Creatinine <=> Creatine. Creatinine + H2O <=> Creatine (R01884, EC 3.5.2.10). Catalysed by creatinine amidohydrolase: arfB (LC1Hm_0038), LC1Hm_3111.
N-Methylhydantoin <=> N-Carbamoylsarcosine. ATP + N-Methylhydantoin + 2 H2O <=> ADP + Orthophosphate + N-Carbamoylsarcosine (R03187, EC 3.5.2.14). Catalysed by N-methylhydantoinase A: hyuA (LC1Hm_2598); N-methylhydantoinase B: hyuB (LC1Hm_2597).
L-1-Pyrroline-3-hydroxy-5-carboxylate => Hydroxyproline. Hydroxyproline + NAD+ <=> L-1-Pyrroline-3-hydroxy-5-carboxylate + NADH + H+ (R03291, EC 1.5.1.2). Catalysed by pyrroline-5-carboxylate reductase: proC.
L-1-Pyrroline-3-hydroxy-5-carboxylate => Hydroxyproline. Hydroxyproline + NADP+ <=> L-1-Pyrroline-3-hydroxy-5-carboxylate + NADPH + H+ (R03293, EC 1.5.1.2). Catalysed by pyrroline-5-carboxylate reductase: proC.
L-erythro-4-Hydroxyglutamate => (4R)-4-Hydroxy-2-oxoglutarate. L-erythro-4-Hydroxyglutamate + 2-Oxoglutarate <=> (4R)-4-Hydroxy-2-oxoglutarate + L-Glutamate (R05052, EC 2.6.1.1). Catalysed by aspartate aminotransferase: aspB (LC1Hm_1232), aspB2 (LC1Hm_2168), aspB3 (LC1Hm_2298).

Modules complete in this genome:
Proline biosynthesis, glutamate => proline (M00015)
